Glyoxylate and dicarboxylate metabolism - Actinobacillus delphinicola
KEGG pathway adp00630
Organism: Actinobacillus delphinicola (Prokaryotes > Bacteria > other Gammaproteobacteria > Actinobacillus)
Genes are placed on KEGG's reference pathway by orthology. The organism may not use every step.
Class: Metabolism > Carbohydrate metabolism

## Reactions
2-Phosphoglycolate => Glycolate. 2-Phosphoglycolate + H2O <=> Glycolate + Orthophosphate (R01334, EC 3.1.3.18). Catalysed by phosphoglycolate phosphatase: gph (NCTC12871_01197).
Glycine => L-Serine. 5,10-Methylenetetrahydrofolate + Glycine + H2O <=> Tetrahydrofolate + L-Serine (R00945, EC 2.1.2.1). Catalysed by glycine hydroxymethyltransferase: glyA (NCTC12871_01613).
Hydroxypyruvate => D-Glycerate. D-Glycerate + NAD+ <=> Hydroxypyruvate + NADH + H+ (R01388, EC 1.1.1.29). Catalysed by glycerate dehydrogenase: NCTC12871_00038.
Glycine => Ammonia. Glycine + Tetrahydrofolate + NAD+ <=> 5,10-Methylenetetrahydrofolate + Ammonia + CO2 + NADH + H+ (R01221, EC 1.4.1.27). Catalysed by dihydrolipoyl dehydrogenase: lpdA (NCTC12871_01598).
(S)-Malate <=> Oxaloacetate. (S)-Malate + NAD+ <=> Oxaloacetate + NADH + H+ (R00342, EC 1.1.1.37). Catalysed by malate dehydrogenase: mdh (NCTC12871_00195).
Formate <=> CO2. Formate + NAD+ <=> H+ + CO2 + NADH (R00519, EC 1.17.1.9). Catalysed by formate dehydrogenase iron-sulfur subunit: fdoH (NCTC12871_00140); formate dehydrogenase subunit gamma: fdnI (NCTC12871_00139).
Glycolate <=> Glyoxylate. Glycolate + NAD+ <=> Glyoxylate + NADH + H+ (R00717, EC 1.1.1.29). Catalysed by glycerate dehydrogenase: NCTC12871_00038.
L-Glutamate => L-Glutamine. ATP + L-Glutamate + Ammonia <=> ADP + Orthophosphate + L-Glutamine (R00253, EC 6.3.1.2). Catalysed by glutamine synthetase: glnA (NCTC12871_01544).
D-Glycerate => 2-Phospho-D-glycerate. D-Glycerate + ATP <=> 2-Phospho-D-glycerate + ADP (R08572, EC 2.7.1.165). Catalysed by glycerate 2-kinase: grk (NCTC12871_01432).
